Terpenoid backbone biosynthesis in Peptoniphilus lacrimalis 315 B
Subsystem of AGORA2 Peptoniphilus lacrimalis 315 B, a genome-scale metabolic model of Peptoniphilus lacrimalis 315 B, version 2.01. It holds 15 reactions and 9 genes.
Reactions are grouped by the subsystem they have in other AGORA2 strains.

1. 1-deoxy-D-xylulose 5-phosphate synthase (DXPS), EC 4.1.3.37
   Glyceraldehyde 3-phosphate + H+ + Pyruvate -> CO2 + 1-deoxy-D-xylulose 5-phosphate  (cytoplasm)

2. 1-deoxy-D-xylulose reductoisomerase (DXPRIi), EC 1.1.1.267
   1-deoxy-D-xylulose 5-phosphate + H+ + NADPH -> 2-C-methyl-D-erythritol 4-phosphate + NADP+  (cytoplasm)

3. 2-C-methyl-D-erythritol 4-phosphate cytidylyltransferase (MEPCT), EC 2.7.7.60
   2-C-methyl-D-erythritol 4-phosphate + CTP + H+ -> 4-(cytidine 5-diphospho)-2-C-methyl-D-erythritol + Diphosphate  (cytoplasm)
   Genes: HMPREF0628_RS01645 or WP_004824163.1

4. 4-(cytidine 5-diphospho)-2-C-methyl-D-erythritol kinase (CDPMEK), EC 2.7.1.148
   4-(cytidine 5-diphospho)-2-C-methyl-D-erythritol + ATP -> 2-phospho-4-(cytidine 5-diphospho)-2-C-methyl-D-erythritol + ADP + H+  (cytoplasm)
   Genes: HMPREF0628_RS06460

5. 2-C-methyl-D-erythritol 2,4-cyclodiphosphate synthase (MECDPS), EC 4.6.1.12
   2-phospho-4-(cytidine 5-diphospho)-2-C-methyl-D-erythritol -> 2-C-methyl-D-erythritol 2,4-cyclodiphosphate + CMP  (cytoplasm)
   Genes: WP_004824136.1 or HMPREF0628_RS01640

6. 2C-methyl-D-erythritol 2,4 cyclodiphosphate dehydratase (MECDPDH2), EC 1.17.7.1
   2-C-methyl-D-erythritol 2,4-cyclodiphosphate + NADH -> 1-hydroxy-2-methyl-2-(E)-butenyl 4-diphosphate + H2O + NAD+  (cytoplasm)
   Genes: HMPREF0628_RS01400

7. 1-hydroxy-2-methyl-2-(E)-butenyl 4-diphosphate reductase (dmpp) (DMPPS), EC 1.17.1.2
   1-hydroxy-2-methyl-2-(E)-butenyl 4-diphosphate + H+ + NADH -> Dimethylallyl diphosphate + H2O + NAD+  (cytoplasm)
   Genes: WP_004824143.1

8. 4-hydroxy-3-methylbut-2-enyl diphosphate reductase (NADP), reversible (DMPPS2r), EC 1.17.1.2
   1-hydroxy-2-methyl-2-(E)-butenyl 4-diphosphate + H+ + NADPH <-> Dimethylallyl diphosphate + H2O + NADP+  (cytoplasm)
   Genes: WP_004824143.1

9. dimethylallyl-diphosphate:leachianone-G 2-dimethylallyltransferase (LCNGDMAT)
   Dimethylallyl diphosphate + Leachianone G <-> Diphosphate + Sophoraflavanone G  (cytoplasm)
   Genes: HMPREF0628_RS01245

10. 1-hydroxy-2-methyl-2-(E)-butenyl 4-diphosphate reductase (ipdp) (IPDPS), EC 1.17.1.2
   1-hydroxy-2-methyl-2-(E)-butenyl 4-diphosphate + H+ + NADH -> H2O + Isopentenyl diphosphate + NAD+  (cytoplasm)
   Genes: WP_004824143.1

11. geranylgeranyltranstransferase (GGTT), EC 2.5.1.81
   2-trans,6-trans,10-trans-geranylgeranyl diphosphate(3-) + Isopentenyl diphosphate -> all-trans-Pentaprenyl diphosphate + Diphosphate  (cytoplasm)
   Genes: HMPREF0628_RS07085

12. trans-pentaprenyltranstransferase (PPTT), EC 2.5.1.90
   Isopentenyl diphosphate + all-trans-Pentaprenyl diphosphate -> all-trans-Hexaprenyl diphosphate + Diphosphate  (cytoplasm)
   Genes: HMPREF0628_RS07085

13. trans-hexaprenyltranstransferase (HEXTT), EC 2.5.1.30
   all-trans-Hexaprenyl diphosphate + Isopentenyl diphosphate -> all-trans-Heptaprenyl diphosphate + Diphosphate  (cytoplasm)
   Genes: HMPREF0628_RS07085 and unknown gene

14. all-trans-Heptaprenyltransferase (HETT), EC 2.5.1.90
   all-trans-Heptaprenyl diphosphate + Isopentenyl diphosphate -> all-trans-Octaprenyl diphosphate + Diphosphate  (cytoplasm)

15. isopentenyl-diphosphateNAD(P)+ oxidoreductase (IPDPS2), EC 1.17.1.2
   1-hydroxy-2-methyl-2-(E)-butenyl 4-diphosphate + H+ + NADPH -> H2O + Isopentenyl diphosphate + NADP+  (cytoplasm)
   Genes: WP_004824143.1

Genes: HMPREF0628_RS06460, WP_004824143.1, HMPREF0628_RS07085, HMPREF0628_RS01245, HMPREF0628_RS01400, WP_004824136.1, HMPREF0628_RS01640, HMPREF0628_RS01645, WP_004824163.1